IMP biosynthesis via salvage pathway in Nocardioides zeae

Class: Purine metabolism. Proteins placed by automatic annotation (unreviewed entries).

Sub-pathway: IMP from hypoxanthine
Step 1 of 1: hypoxanthine phosphoribosyltransferase (EC 2.4.2.8). Genes: hpt (G3T38_04575, A0A6P0HGY2)
  IMP + diphosphate = hypoxanthine + 5-phospho-alpha-D-ribose 1-diphosphate [RHEA:17973]
  GMP + diphosphate = guanine + 5-phospho-alpha-D-ribose 1-diphosphate [RHEA:25424]
